A KEGG organism pathway
Organism: Shewanella aestuarii (Prokaryotes > Bacteria > other Gammaproteobacteria > Shewanella)
The steps and any description are KEGG's general ones. This genome's genes are matched to them by orthology.

Reaction sequence 1:
(1) Oxaloacetate => Phosphoenolpyruvate. ATP + Oxaloacetate <=> ADP + Phosphoenolpyruvate + CO2 (R00341, EC 4.1.1.49). Catalysed by phosphoenolpyruvate carboxykinase (ATP): HBH39_00490.
(2) Phosphoenolpyruvate <=> 2-Phospho-D-glycerate. 2-Phospho-D-glycerate <=> Phosphoenolpyruvate + H2O (R00658, EC 4.2.1.11). Catalysed by enolase 1/2/3: eno (HBH39_04385).
(3) 2-Phospho-D-glycerate <=> 3-Phospho-D-glycerate (R01518, EC 5.4.2.12). Catalysed by 2,3-bisphosphoglycerate-independent phosphoglycerate mutase: HBH39_17250.
(4) 3-Phospho-D-glycerate <=> 3-Phospho-D-glyceroyl phosphate. ATP + 3-Phospho-D-glycerate <=> ADP + 3-Phospho-D-glyceroyl phosphate (R01512, EC 2.7.2.3). Catalysed by phosphoglycerate kinase: HBH39_14425.
(5) 3-Phospho-D-glyceroyl phosphate <=> D-Glyceraldehyde 3-phosphate. D-Glyceraldehyde 3-phosphate + Orthophosphate + NAD+ <=> 3-Phospho-D-glyceroyl phosphate + NADH + H+ (R01061, EC 1.2.1.12). Catalysed by glyceraldehyde 3-phosphate dehydrogenase (phosphorylating): gap (HBH39_07970), HBH39_07980.
(6) D-Glyceraldehyde 3-phosphate <=> Glycerone phosphate (R01015, EC 5.3.1.1). Catalysed by triosephosphate isomerase (TIM): HBH39_04110.
(7) Glycerone phosphate + D-Glyceraldehyde 3-phosphate <=> D-Fructose 1,6-bisphosphate. D-Fructose 1,6-bisphosphate <=> Glycerone phosphate + D-Glyceraldehyde 3-phosphate (R01068, EC 4.1.2.13). Catalysed by fructose-bisphosphate aldolase, class II: HBH39_14420.
(8) D-Fructose 1,6-bisphosphate => D-Fructose 6-phosphate. D-Fructose 1,6-bisphosphate + H2O <=> D-Fructose 6-phosphate + Orthophosphate (R00762, EC 3.1.3.11). Catalysed by fructose-1,6-bisphosphatase I: HBH39_02660.

Reaction sequence 2:
(1) Pyruvate + Thiamin diphosphate => 2-(alpha-Hydroxyethyl)thiamine diphosphate. Pyruvate + Thiamin diphosphate <=> 2-(alpha-Hydroxyethyl)thiamine diphosphate + CO2 (R00014, EC 1.2.4.1). Catalysed by pyruvate dehydrogenase E1 component: aceE (HBH39_01570).
(2) 2-(alpha-Hydroxyethyl)thiamine diphosphate + Enzyme N6-(lipoyl)lysine <=> [Dihydrolipoyllysine-residue acetyltransferase] S-acetyldihydrolipoyllysine + Thiamin diphosphate (R03270, EC 1.2.4.1). Catalysed by pyruvate dehydrogenase E1 component: aceE.
(3) [Dihydrolipoyllysine-residue acetyltransferase] S-acetyldihydrolipoyllysine <=> Acetyl-CoA + Enzyme N6-(dihydrolipoyl)lysine. Acetyl-CoA + Enzyme N6-(dihydrolipoyl)lysine <=> CoA + [Dihydrolipoyllysine-residue acetyltransferase] S-acetyldihydrolipoyllysine (R02569, EC 2.3.1.12). Catalysed by pyruvate dehydrogenase E2 component (dihydrolipoyllysine-residue acetyltransferase): aceF (HBH39_01575).
Alternative to steps 1-3: Pyruvate => Acetyl-CoA. Pyruvate + CoA + NAD+ <=> Acetyl-CoA + CO2 + NADH + H+ (R00209, EC 1.2.1.104). Catalysed by pyruvate dehydrogenase E1 component: aceE; dihydrolipoyl dehydrogenase: lpdA (HBH39_01580); pyruvate dehydrogenase E2 component (dihydrolipoyllysine-residue acetyltransferase): aceF.
(4) Enzyme N6-(dihydrolipoyl)lysine <=> Enzyme N6-(lipoyl)lysine. Enzyme N6-(dihydrolipoyl)lysine + NAD+ <=> Enzyme N6-(lipoyl)lysine + NADH + H+ (R07618, EC 1.8.1.4). Catalysed by dihydrolipoyl dehydrogenase: lpdA.

Further reactions:
Phosphoenolpyruvate => Pyruvate. ATP + Pyruvate <=> ADP + Phosphoenolpyruvate (R00200, EC 2.7.1.40). Catalysed by pyruvate kinase: pyk (HBH39_08515).
alpha-D-Glucose <=> beta-D-Glucose (R01602, EC 5.1.3.3). Catalysed by aldose 1-epimerase: HBH39_01855.
alpha-D-Glucose 6-phosphate <=> beta-D-Glucose 6-phosphate (R02739, EC 5.1.3.15). Catalysed by glucose-6-phosphate 1-epimerase: HBH39_09890.
Pyruvate <=> Phosphoenolpyruvate. ATP + Pyruvate + H2O <=> AMP + Phosphoenolpyruvate + Orthophosphate (R00199, EC 2.7.9.2). Catalysed by pyruvate, water dikinase: ppsA (HBH39_10110).
Acetate => Acetyl-CoA. ATP + Acetate + CoA <=> AMP + Diphosphate + Acetyl-CoA (R00235, EC 6.2.1.1). Catalysed by acetyl-CoA synthetase: acs (HBH39_07335).
Acetaldehyde <=> Acetate. Acetaldehyde + NADP+ + H2O <=> Acetate + NADPH + H+ (R00711, EC 1.2.1.-). Catalysed by aldehyde dehydrogenase: HBH39_02055.
Ethanol <=> Acetaldehyde. Ethanol + NAD+ <=> Acetaldehyde + NADH + H+ (R00754, EC 1.1.1.1). Catalysed by S-(hydroxymethyl)glutathione dehydrogenase / alcohol dehydrogenase: HBH39_17495; acetaldehyde dehydrogenase / alcohol dehydrogenase: adhE (HBH39_15005); alcohol dehydrogenase: yiaY (HBH39_05450).
D-Glucose 1-phosphate <=> alpha-D-Glucose 6-phosphate (R00959, EC 5.4.2.2). Catalysed by phosphoglucomutase: HBH39_08675.
D-Glucose => alpha-D-Glucose 6-phosphate. Protein N(pi)-phospho-L-histidine + D-Glucose <=> Protein histidine + alpha-D-Glucose 6-phosphate (R02738, EC 2.7.1.199). Catalysed by sugar PTS system EIIA component: crr (HBH39_09645); glucose PTS system EIICB or EIICBA component: ptsG (HBH39_01895).
Salicin => Salicin 6-phosphate. Protein N(pi)-phospho-L-histidine + Salicin <=> Protein histidine + Salicin 6-phosphate (R04394, EC 2.7.1.-). Catalysed by sugar PTS system EIIA component: crr.
Arbutin => Arbutin 6-phosphate. Protein N(pi)-phospho-L-histidine + Arbutin <=> Protein histidine + Arbutin 6-phosphate (R05132, EC 2.7.1.-). Catalysed by sugar PTS system EIIA component: crr.

This pathway is Glycolysis / Gluconeogenesis - Shewanella aestuarii.
KEGG pathway saes00010
Class: Metabolism > Carbohydrate metabolism

Modules complete in this genome:
Glycolysis, core module involving three-carbon compounds (M00002)
Gluconeogenesis, oxaloacetate => fructose-6P (M00003)
Pyruvate oxidation, pyruvate => acetyl-CoA (M00307)
